thiamine diphosphate biosynthesis III (Staphylococcus) in Aureococcus anophagefferens
Subsystem of phaeogem Aureococcus anophagefferens, a genome-scale metabolic model of Aureococcus anophagefferens. It holds 3 reactions and 6 genes.

1. 2-methyl-4-amino-5-hydroxymethylpyrimidine-diphosphate:2-(2-carboxy-4-methylthiazol-5-yl)ethyl phosphate 2-methyl-4-aminopyrimidine-5-methenyltransferase (RXN-12610)
   2-(2-carboxy-4-methylthiazol-5-yl)ethyl phosphate + 4-amino-2-methyl-5-(diphosphooxymethyl)pyrimidine + 2 H+ → thiamine phosphate + CO2 + diphosphate  (cytosol)
   Genes: (EGB07533) or (EGB06309)

2. acid phosphatase (RXNQT-4191)
   thiamine phosphate + H2O → thiamine + phosphate  (cytosol)
   Genes: EGB03854

3. thiamine diphosphokinase (THIAMIN-PYROPHOSPHOKINASE-RXN)
   thiamine + ATP → H+ + thiamine diphosphate + AMP  (cytosol)
   Genes: (EGB08235) or (EGB04585) or (EGB11871)